EMBL GEMs Crossiella equi NRRL B 24104: Cysteine Metabolism
Organism: Crossiella equi NRRL B 24104
10 reactions and 18 genes.
The model file names no subsystems; reactions are grouped by the subsystem or pathway that their identifiers have in BiGG, VMH, KEGG or MetaCyc, so a group may be only a fragment of its pathway.

1. Alanyl aminopeptidase (cys-gly), EC 3.4.13.18
   Cys-Gly + H2O → L-Cysteine + Glycine  (cytosol)
   Genes: WP_086781072.1 or WP_086783105.1 or WP_086789399.1

2. Cysteine Desulfhydrase, EC 4.4.1.8
   L-Cysteine + H2O → Hydrogen sulfide + Ammonium + Pyruvate  (cytosol)
   Genes: WP_086781197.1 or WP_086783435.1 or WP_086789334.1

3. Cysteine synthase, EC 2.5.1.65
   O-Acetyl-L-serine + Hydrogen sulfide → Acetate + L-Cysteine + H+  (cytosol)
   Genes: WP_086780333.1 or WP_086783079.1 or WP_086785208.1 or WP_086785738.1

4. Sulfate adenyltransferase, EC 2.7.7.4
   ATP + GTP + H2O + Sulfate → Adenosine 5'-phosphosulfate + GDP + Phosphate + Diphosphate  (cytosol)
   Genes: WP_086785062.1 or (WP_086787669.1 and WP_086787671.1)

5. Adenylyl-sulfate kinase, EC 2.7.1.25
   Adenosine 5'-phosphosulfate + ATP → ADP + H+ + 3'-Phosphoadenylyl sulfate  (cytosol)
   Genes: WP_086787669.1 and WP_086787671.1

6. Phosphoadenylyl-sulfate reductase (thioredoxin), EC 1.8.4.8
   3'-Phosphoadenylyl sulfate + Reduced thioredoxin → 2 H+ + Adenosine 3',5'-bisphosphate + Sulfite + Oxidized thioredoxin  (cytosol)
   Genes: WP_086782231.1 or WP_086787673.1

7. 3',5'-bisphosphate nucleotidase, EC 3.1.3.7
   H2O + Adenosine 3',5'-bisphosphate → AMP + Phosphate  (cytosol)
   Genes: WP_086789567.1

8. Serine O-acetyltransferase, EC 2.3.1.30
   Acetyl-CoA + L-Serine ⇌ O-Acetyl-L-serine + Coenzyme A  (cytosol)
   Genes: WP_086782782.1

9. O-acetyl-L-serine sulfhydrylase, EC 2.5.1.47
   O-Acetyl-L-serine + Thiosulfate → Acetate + S-Sulfo-L-cysteine  (cytosol)
   Genes: WP_086785208.1 or WP_086786346.1

10. S-sulfo-L-cysteine sulfite lyase
   2 Reduced glutathione + S-Sulfo-L-cysteine → L-Cysteine + Oxidized glutathione + H+ + Sulfite  (cytosol)

Genes: WP_086787669.1, WP_086787671.1, WP_086781072.1, WP_086783105.1, WP_086789399.1, WP_086789567.1, WP_086781197.1, WP_086783435.1, WP_086789334.1, WP_086780333.1, WP_086783079.1, WP_086785208.1, WP_086785738.1, WP_086782231.1, WP_086787673.1, WP_086785062.1, WP_086782782.1, WP_086786346.1